Organism: Paracoccus zhejiangensis. Proteins placed by automatic annotation (unreviewed entries).

Sub-pathway: CDP-diacylglycerol from sn-glycerol 3-phosphate
Step 3 of 3: phosphatidate cytidylyltransferase (EC 2.7.7.41). Genes: CX676_05005 (A0A2H5EWD2)
  a 1,2-diacyl-sn-glycero-3-phosphate + CTP + H(+) = a CDP-1,2-diacyl-sn-glycerol + diphosphate [RHEA:16229]

Pathway: CDP-diacylglycerol biosynthesis (phospholipid metabolism) in Paracoccus zhejiangensis.
